arsenic detoxification (mammals) in Fucus serratus
Subsystem of 16bestgem Fucus serratus MALE, a genome-scale metabolic model of Fucus serratus. It holds 5 reactions.

reaction | equation | compartment | EC | gene rule | PMID
2.1.1.138-RXN: S-adenosyl-L-methionine:methylarsonite As-methyltransferase | 2 dimethylarsinous acid + dioxygen -> 2 cacodylate + 2 H+ | cytosol | - | - | -
RXN-21019 | arsenous acid + 3 glutathione -> arsenic triglutathione + 3 H2O | cytosol | - | - | -
RXN-22323 | methylarsonous acid + 2 glutathione -> monomethylarsino-diglutathione + 2 H2O | cytosol | - | - | -
RXN-22324 | dimethylarsinous acid + glutathione -> dimethylarsino-glutathione + H2O | cytosol | - | - | -
RXN-22337 | 2 methylarsonous acid + dioxygen -> 2 methylarsonate + 2 H+ | cytosol | - | - | -